Ubiquinone and other terpenoid-quinone biosynthesis - Nymphalis io (European peacock)
KEGG pathway niq00130
Organism: Nymphalis io (European peacock) (Eukaryotes > Animals > Insects > Lepidoptera)
Genes are placed on KEGG's reference pathway by orthology. The organism may not use every step.
Only part of this genome's gene assignments is listed here.
Class: Metabolism > Metabolism of cofactors and vitamins

## Ubiquinone biosynthesis, eukaryotes, 4-hydroxybenzoate + polyprenyl-PP => ubiquinone (module M00128, complete in this genome)
1) 4-Hydroxybenzoate + all-trans-Polyprenyl diphosphate => 4-Hydroxy-3-polyprenylbenzoate. all-trans-Polyprenyl diphosphate + 4-Hydroxybenzoate <=> 4-Hydroxy-3-polyprenylbenzoate + Diphosphate (R05000, EC 2.5.1.39). Catalysed by 4-hydroxybenzoate polyprenyltransferase: 126773173, Coq2 (126780003).
2) 4-Hydroxy-3-polyprenylbenzoate => 3,4-Dihydroxy-5-polyprenylbenzoate. 4-Hydroxy-3-polyprenylbenzoate + 2 Reduced [2Fe-2S] ferredoxin + Oxygen + 2 H+ <=> 3,4-Dihydroxy-5-polyprenylbenzoate + 2 Oxidized [2Fe-2S] ferredoxin + H2O (R08770, EC 1.14.15.45). Catalysed by 4-hydroxy-3-polyprenylbenzoate 5-hydroxylase / 2-methoxy-6-polyprenylphenol 4-hydroxylase: Coq6 (126775799).
3) 3,4-Dihydroxy-5-polyprenylbenzoate => 3-Methoxy-4-hydroxy-5-polyprenylbenzoate. 3,4-Dihydroxy-5-polyprenylbenzoate + S-Adenosyl-L-methionine <=> 3-Methoxy-4-hydroxy-5-polyprenylbenzoate + S-Adenosyl-L-homocysteine (R08771, EC 2.1.1.114). Catalysed by polyprenyldihydroxybenzoate methyltransferase / 3-demethylubiquinol 3-O-methyltransferase: 126772511.
4) 3-Methoxy-4-hydroxy-5-polyprenylbenzoate => 2-Polyprenyl-6-methoxyphenol. 3-Methoxy-4-hydroxy-5-polyprenylbenzoate <=> 2-Polyprenyl-6-methoxyphenol + CO2 (R08772, EC 4.1.1.130). Catalysed by 4-hydroxy-3-methoxy-5-polyprenylbenzoate decarboxylase: Coq4 (126779257).
5) 2-Polyprenyl-6-methoxyphenol => 2-Methoxy-6-all-trans-polyprenyl-1,4-benzoquinol. 2-Polyprenyl-6-methoxyphenol + 2 Reduced [2Fe-2S] ferredoxin + Oxygen + 2 H+ <=> 2-Methoxy-6-all-trans-polyprenyl-1,4-benzoquinol + 2 Oxidized [2Fe-2S] ferredoxin + H2O (R13426, EC 1.14.15.46). Catalysed by 4-hydroxy-3-polyprenylbenzoate 5-hydroxylase / 2-methoxy-6-polyprenylphenol 4-hydroxylase: Coq6.
6) 2-Methoxy-6-all-trans-polyprenyl-1,4-benzoquinol => 5-Methoxy-2-methyl-3-(all-trans-polyprenyl)benzene-1,4-diol. S-Adenosyl-L-methionine + 2-Methoxy-6-all-trans-polyprenyl-1,4-benzoquinol <=> S-Adenosyl-L-homocysteine + 5-Methoxy-2-methyl-3-(all-trans-polyprenyl)benzene-1,4-diol (R09737, EC 2.1.1.201). Catalysed by 2-methoxy-6-polyprenyl-1,4-benzoquinol methylase: Coq5 (126775505).
7) 5-Methoxy-2-methyl-3-(all-trans-polyprenyl)benzene-1,4-diol <=> 2-Polyprenyl-3-methyl-6-methoxy-1,4-benzoquinone. Reaction R13456.
8) 2-Polyprenyl-3-methyl-6-methoxy-1,4-benzoquinone => 2-Polyprenyl-3-methyl-5-hydroxy-6-methoxy-1,4-benzoquinone. 2-Polyprenyl-3-methyl-6-methoxy-1,4-benzoquinone + NADH + Oxygen <=> 2-Polyprenyl-3-methyl-5-hydroxy-6-methoxy-1,4-benzoquinone + NAD+ + H2O (R13408, EC 1.14.13.253). Catalysed by 3-demethoxyubiquinone 3-hydroxylase (NADH): Coq7 (126770518).
9) 2-Polyprenyl-3-methyl-5-hydroxy-6-methoxy-1,4-benzoquinone <=> Ubiquinone. 2-Polyprenyl-3-methyl-5-hydroxy-6-methoxy-1,4-benzoquinone + S-Adenosyl-L-methionine <=> Ubiquinone + S-Adenosyl-L-homocysteine (R08781, EC 2.1.1.64). Catalysed by polyprenyldihydroxybenzoate methyltransferase / 3-demethylubiquinol 3-O-methyltransferase: 126772511.

## Further reactions
* 5-Methoxy-2-methyl-3-(all-trans-polyprenyl)benzene-1,4-diol => 3-Demethylubiquinol. 5-Methoxy-2-methyl-3-(all-trans-polyprenyl)benzene-1,4-diol + Reduced acceptor + Oxygen <=> 3-Demethylubiquinol + Acceptor + H2O (R12067, EC 1.14.99.60). Catalysed by 3-demethoxyubiquinol 3-hydroxylase: Coq7.
* Phylloquinol => Vitamin K1 epoxide. Gla protein + Vitamin K1 epoxide + H2O <=> Gla protein precursor + Phylloquinol + CO2 + Oxygen (R05144, EC 4.1.1.90). Catalysed by vitamin K-dependent gamma-carboxylase: 126768418.
* Vitamin K1 epoxide => Phylloquinone. Phylloquinone + Oxidized dithiothreitol + H2O <=> Vitamin K1 epoxide + Dithiothreitol (R03511, EC 1.17.4.4). Catalysed by vitamin-K-epoxide reductase (warfarin-sensitive): Vkor (126773741).
* Links 2-Polyprenyl-3-methyl-6-methoxy-1,4-benzoquinone and 2-Polyprenyl-3-methyl-5-hydroxy-6-methoxy-1,4-benzoquinone. 2-Polyprenyl-3-methyl-6-methoxy-1,4-benzoquinone + Reduced acceptor + Oxygen <=> 2-Polyprenyl-3-methyl-5-hydroxy-6-methoxy-1,4-benzoquinone + Acceptor + H2O (R08775, EC 1.14.13.-). Catalysed by 3-demethoxyubiquinol 3-hydroxylase: Coq7.
* Menaquinol => 2,3-Epoxymenaquinone. 2,3-Epoxymenaquinone + Gla protein + H2O <=> Menaquinol + Gla protein precursor + CO2 + Oxygen (R09991, EC 4.1.1.90). Catalysed by vitamin K-dependent gamma-carboxylase: 126768418.
* 2,3-Epoxymenaquinone => Menaquinone. 2,3-Epoxymenaquinone + Dithiothreitol <=> Menaquinone + Oxidized dithiothreitol + H2O (R09992, EC 1.17.4.4). Catalysed by vitamin-K-epoxide reductase (warfarin-sensitive): Vkor.
* L-Tyrosine => 3-(4-Hydroxyphenyl)pyruvate. L-Tyrosine + 2-Oxoglutarate <=> 3-(4-Hydroxyphenyl)pyruvate + L-Glutamate (R00734, EC 2.6.1.5). Catalysed by tyrosine aminotransferase: Tat (126780710).
* 3-(4-Hydroxyphenyl)pyruvate => Homogentisate. 3-(4-Hydroxyphenyl)pyruvate + Oxygen <=> Homogentisate + CO2 (R02521, EC 1.13.11.27). Catalysed by 4-hydroxyphenylpyruvate dioxygenase: 126773833, 126773835.
* 4-Coumarate => p-Coumaroyl-CoA. ATP + 4-Coumarate + CoA <=> AMP + Diphosphate + p-Coumaroyl-CoA (R01616, EC 6.2.1.12). Catalysed by 4-coumarate--CoA ligase: 126775851.
* 2-Hexaprenyl-3-methyl-5-hydroxy-6-methoxy-1,4-benzoquinone => Ubiquinone. 2-Hexaprenyl-3-methyl-5-hydroxy-6-methoxy-1,4-benzoquinone + S-Adenosyl-L-methionine <=> Ubiquinone-6 + S-Adenosyl-L-homocysteine (R02175, EC 2.1.1.64). Catalysed by polyprenyldihydroxybenzoate methyltransferase / 3-demethylubiquinol 3-O-methyltransferase: 126772511.
* S-Adenosyl-L-methionine + 3-Demethylubiquinone-9 <=> S-Adenosyl-L-homocysteine + Ubiquinone-9 (R07235, EC 2.1.1.64). Catalysed by polyprenyldihydroxybenzoate methyltransferase / 3-demethylubiquinol 3-O-methyltransferase: 126772511.
* 2-Polyprenyl-6-methoxyphenol + Oxygen <=> 2-Polyprenyl-6-methoxy-1,4-benzoquinone + H2O (R08773, EC 1.14.13.-). Catalysed by 4-hydroxy-3-polyprenylbenzoate 5-hydroxylase / 2-methoxy-6-polyprenylphenol 4-hydroxylase: Coq6.
* 2-Polyprenyl-6-methoxy-1,4-benzoquinone + S-Adenosyl-L-methionine <=> 2-Polyprenyl-3-methyl-6-methoxy-1,4-benzoquinone + S-Adenosyl-L-homocysteine (R08774). Catalysed by 2-methoxy-6-polyprenyl-1,4-benzoquinol methylase: Coq5.

## Modules complete in this genome
* Ubiquinone biosynthesis, eukaryotes, 4-hydroxybenzoate + polyprenyl-PP => ubiquinone (M00128)
